Cobalamine/B12 biosynthesis in Orrella dioscoreae

Genome GCF_900089455.2 (Betaproteobacteria); 4 of 24 orthologous groups present.

- CysG, Uroporphyrinogen-III C-methyltransferase (COG0007; EC 2.1.1.107): ODI_RS11945 (WP_067750258.1, 257 aa), ODI_RS16765 (WP_067755599.1, 466 aa)
  uroporphyrinogen III + 2 S-adenosyl-L-methionine = precorrin-2 + 2 S-adenosyl-L-homocysteine + H(+)
- CobL, Precorrin-6B methylase 2 (COG2242; EC 2.1.1.132): ODI_RS18035 (WP_067748630.1, 277 aa)
  precorrin-6B + 2 S-adenosyl-L-methionine = precorrin-8X + 2 S-adenosyl-L-homocysteine + CO2 + 3 H(+)
- CobN, Cobalamin biosynthesis protein CobN, Mg-chelatase (COG1429; EC 6.6.1.2): ODI_RS18225 (WP_067749754.1, 1315 aa)
  hydrogenobyrinate a,c-diamide + Co(2+) + ATP + H2O = cob(II)yrinate a,c diamide + ADP + phosphate + 5 H(+)
- PduO, Cob(II)alamin adenosyltransferase (COG2096; EC 2.5.1.17): ODI_RS21625 (WP_067757627.1, 186 aa)
  (1) 2 cob(II)alamin + reduced [electron-transfer flavoprotein] + 2 ATP = 2 adenosylcob(III)alamin + 2 triphosphate + oxidized [electron-transfer flavoprotein] + 3 H(+). (2) 2 cob(II)yrinate a,c diamide + reduced [electron-transfer flavoprotein] + 2 ATP = 2 adenosylcob(III)yrinate a,c-diamide + 2 triphosphate + oxidized [electron-transfer flavoprotein] + 3 H(+)
Not found in this genome: CobF (COG2243), CobJ (COG1010), CobM (COG2875), CobK (COG2099), CobL (COG2241), CobH (COG2082), CobB (COG1797), CobT2 (COG4547), BtuR (COG2109), CobQ (COG1492), CbiB (COG1270), CobY (COG2266), CobU (COG2087), CobS (COG0368), CbiK (COG4822), SirB (COG2138), CbiG (COG2073), CbiD (COG1903), CobT (COG2038), CbiZ (COG1865)
